EMBL GEMs Acidiphilium multivorum AIU301: Cysteine Metabolism
Organism: Acidiphilium multivorum AIU301
9 reactions and 18 genes.
The model file names no subsystems; reactions are grouped by the subsystem or pathway that their identifiers have in BiGG, VMH, KEGG or MetaCyc, so a group may be only a fragment of its pathway.

reaction | equation | compartment | EC | gene rule | PMID
AMPTASECG: Alanyl aminopeptidase (cys-gly) | Cys-Gly + H2O -> L-Cysteine + Glycine | cytosol | 3.4.13.18 | WP_011942073.1 or WP_013639452.1 or WP_013640551.1 | -
CYSDS: Cysteine Desulfhydrase | L-Cysteine + H2O -> Hydrogen sulfide + Ammonium + Pyruvate | cytosol | 4.4.1.8 | WP_013640528.1 or WP_013640624.1 or WP_013640642.1 | -
CYSS: Cysteine synthase | O-Acetyl-L-serine + Hydrogen sulfide -> Acetate + L-Cysteine + H+ | cytosol | 2.5.1.65 | WP_007424426.1 or WP_013640040.1 or WP_013640884.1 | -
SADT2: Sulfate adenyltransferase | ATP + GTP + H2O + Sulfate -> Adenosine 5'-phosphosulfate + GDP + Phosphate + Diphosphate | cytosol | 2.7.7.4 | WP_007424171.1 | -
ADSK: Adenylyl-sulfate kinase | Adenosine 5'-phosphosulfate + ATP -> ADP + H+ + 3'-Phosphoadenylyl sulfate | cytosol | 2.7.1.25 | WP_013640062.1 | -
PAPSR: Phosphoadenylyl-sulfate reductase (thioredoxin) | 3'-Phosphoadenylyl sulfate + Reduced thioredoxin -> 2 H+ + Adenosine 3',5'-bisphosphate + Sulfite + Oxidized thioredoxin | cytosol | 1.8.4.8 | WP_007424030.1 or WP_013640021.1 | -
BPNT: 3',5'-bisphosphate nucleotidase | H2O + Adenosine 3',5'-bisphosphate -> AMP + Phosphate | cytosol | 3.1.3.7 | WP_013639559.1 | -
PAPSR2: Phosphoadenylyl-sulfate reductase (glutaredoxin) | Glutaredoxin (reduced) + 3'-Phosphoadenylyl sulfate -> Glutaredoxin (oxidized) + 2 H+ + Adenosine 3',5'-bisphosphate + Sulfite | cytosol | 1.8.4.8 | WP_007423627.1 or WP_011942287.1 | -
SERAT: Serine O-acetyltransferase | Acetyl-CoA + L-Serine <-> O-Acetyl-L-serine + CoA | cytosol | 2.3.1.30 | WP_012039922.1 or WP_013640202.1 | -